Organism: Vanessa tameamea. Proteins placed by automatic annotation (unreviewed entries).

Other members. Genes: LOC113394513 (A0A8B8HSM2)

Pathway: L-methionine biosynthesis via de novo pathway (amino-acid biosynthesis) in Vanessa tameamea.
